Organism: Lotus japonicus
Source: MapMan bin assignment (MapMan store resource 543)

Biosynthesis (7):
lotjagi1g1v0209000, lotjagi2g1v0270900, lotjagi4g1v0082700, lotjagi2g1v0150300, lotjagi6g1v0246500, lotjagi4g1v0257400, lotjagi6g1v0095200

Modification and degradation (44):
lotjagi1g1v0263200, lotjagi4g1v0392700, lotjagi1g1v0655400, lotjagi6g1v0232100, lotjagi4g1v0322100_lc, lotjagi1g1v0778000, lotjagi2g1v0361100, lotjagi1g1v0655300, lotjagi2g1v0385700, lotjagi4g1v0412300_lc, lotjagi1g1v0728600, lotjagi3g1v0272600, lotjagi1g1v0423300, lotjagi5g1v0322400, lotjagi1g1v0559100, lotjagi6g1v0232200, lotjagi4g1v0352700, lotjagi1g1v0245600, lotjagi3g1v0012300, lotjagi6g1v0297000, lotjagi1g1v0324000, lotjagi4g1v0123300, lotjagi4g1v0033200, lotjagi1g1v0067600_lc, lotjagi6g1v0080500,
lotjagi5g1v0009200, lotjagi1g1v0655600, lotjagi4g1v0056700, lotjagi2g1v0331000, lotjagi5g1v0246000, lotjagi1g1v0147600, lotjagi2g1v0361300, lotjagi3g1v0025600, lotjagi1g1v0655500, lotjagi6g1v0095100, lotjagi3g1v0521000, lotjagi1g1v0067700_lc, lotjagi6g1v0354900, lotjagi3g1v0425600, lotjagi3g1v0161400, lotjagi4g1v0309300, lotjagi1g1v0760700, lotjagi6g1v0256100, lotjagi5g1v0011500

MapMan bin: Cell wall organisation > pectin > rhamnogalacturonan I
Identifier: 21.3.2
Parent bin: Cell wall organisation > pectin
Child terms with annotated genes: Cell wall organisation > pectin > rhamnogalacturonan I > biosynthesis (7); Cell wall organisation > pectin > rhamnogalacturonan I > modification and degradation (44)
